A KEGG organism pathway
Organism: Chryseobacterium arthrosphaerae (Prokaryotes > Bacteria > Bacteroidota > Chryseobacterium)
Derived from the reference map by orthology, which does not show that the pathway is active here.

Reaction sequence 1 (genes listed for only part of it):
1. GTP => 2,5-Diamino-6-(5-phospho-D-ribosylamino)pyrimidin-4(3H)-one. GTP + 4 H2O <=> Formate + 2,5-Diamino-6-(5-phospho-D-ribosylamino)pyrimidin-4(3H)-one + 2 Orthophosphate (R00425, EC 3.5.4.25). Catalysed by GTP cyclohydrolase II: ribA (EGY05_00285), ribA (EGY05_11705); 3,4-dihydroxy 2-butanone 4-phosphate synthase / GTP cyclohydrolase II: ribB (EGY05_17435).
2. 2,5-Diamino-6-(5-phospho-D-ribosylamino)pyrimidin-4(3H)-one => 5-Amino-6-(5'-phosphoribosylamino)uracil. 2,5-Diamino-6-(5-phospho-D-ribosylamino)pyrimidin-4(3H)-one + H2O <=> 5-Amino-6-(5'-phosphoribosylamino)uracil + Ammonia (R03459, EC 3.5.4.26). Catalysed by diaminohydroxyphosphoribosylaminopyrimidine deaminase / 5-amino-6-(5-phosphoribosylamino)uracil reductase: ribD (EGY05_01295).
3. 5-Amino-6-(5'-phosphoribosylamino)uracil => 5-Amino-6-(5'-phospho-D-ribitylamino)uracil. 5-Amino-6-(5'-phospho-D-ribitylamino)uracil + NADP+ <=> 5-Amino-6-(5'-phosphoribosylamino)uracil + NADPH + H+ (R03458, EC 1.1.1.193). Catalysed by diaminohydroxyphosphoribosylaminopyrimidine deaminase / 5-amino-6-(5-phosphoribosylamino)uracil reductase: ribD.
4. 5-Amino-6-(5'-phospho-D-ribitylamino)uracil => 5-Amino-6-(1-D-ribitylamino)uracil. Reaction R07280. No gene is listed for this step.
5. New starting compound: D-Ribulose 5-phosphate => L-3,4-Dihydroxybutan-2-one 4-phosphate. D-Ribulose 5-phosphate <=> L-3,4-Dihydroxybutan-2-one 4-phosphate + Formate (R07281, EC 4.1.99.12). Catalysed by 3,4-dihydroxy 2-butanone 4-phosphate synthase: ribB (EGY05_18520); 3,4-dihydroxy 2-butanone 4-phosphate synthase / GTP cyclohydrolase II: ribB.
6. 5-Amino-6-(1-D-ribitylamino)uracil + L-3,4-Dihydroxybutan-2-one 4-phosphate => 6,7-Dimethyl-8-(D-ribityl)lumazine. 5-Amino-6-(1-D-ribitylamino)uracil + L-3,4-Dihydroxybutan-2-one 4-phosphate <=> 6,7-Dimethyl-8-(D-ribityl)lumazine + 2 H2O + Orthophosphate (R04457, EC 2.5.1.78). Catalysed by 6,7-dimethyl-8-ribityllumazine synthase: EGY05_22690.
7. 6,7-Dimethyl-8-(D-ribityl)lumazine => Riboflavin. 2 6,7-Dimethyl-8-(D-ribityl)lumazine <=> Riboflavin + 5-Amino-6-(1-D-ribitylamino)uracil (R00066, EC 2.5.1.9). Catalysed by riboflavin synthase: EGY05_19445.
8. Riboflavin => FMN. ATP + Riboflavin <=> ADP + FMN (R00549, EC 2.7.1.26). Catalysed by riboflavin kinase / FMN adenylyltransferase: EGY05_09875.
9. FMN => FAD. ATP + FMN <=> Diphosphate + FAD (R00161, EC 2.7.7.2). Catalysed by riboflavin kinase / FMN adenylyltransferase: EGY05_09875.

Further reactions:
- Prenol => Dimethylallyl phosphate. Prenol + ATP <=> Dimethylallyl phosphate + ADP (R12897, EC 2.7.1.-). Catalysed by hydroxyethylthiazole kinase: EGY05_02560.

Name of this pathway: Riboflavin metabolism - Chryseobacterium arthrosphaerae
KEGG pathway carh00740
Class: Metabolism > Metabolism of cofactors and vitamins
